Organism: Echinicola soli. Proteins placed by automatic annotation (unreviewed entries).

Sub-pathway: dUMP from dCTP (dUTP route)
Step 2 of 2: dUTP diphosphatase (EC 3.6.1.23). Genes: dut (FKX85_19100, A0A514CMQ2)
  dUTP + H2O = dUMP + diphosphate + H(+) [RHEA:10248]

Pathway: dUMP biosynthesis (pyrimidine metabolism) in Echinicola soli.
